AGORA2 Noviherbaspirillum massiliense JC206: Pentose phosphate pathway
Organism: Noviherbaspirillum massiliense JC206
15 reactions and 13 genes.
Reactions are grouped by the subsystem they have in other AGORA2 strains.

1. gluconate 2-dehydrogenase (acceptor) (AC2DHOR), EC 1.1.99.3
   FAD + D-gluconate => 2-Dehydro-D-gluconate + FADH2  (cytoplasm)
   Genes: Noviherbaspirillum_massiliense_JC206.RAST.CDS.2989 or Noviherbaspirillum_massiliense_JC206.RAST.CDS.2988
   MetaNetX MNXR82947

2. Deoxyribokinase (DRBK), EC 2.7.1.15
   ATP + 2-deoxy-D-ribose => 2-deoxy-D-ribose 5-phosphate(2-) + ADP + H+  (cytoplasm)
   Genes: Noviherbaspirillum_massiliense_JC206.RAST.CDS.3480
   Rhea 30874; KEGG R02750; MetaNetX MNXR97781

3. 6-phosphogluconate dehydratase (EDD), EC 4.2.1.12
   6-Phospho-D-gluconate => 2-Dehydro-3-deoxy-D-gluconate 6-phosphate + H2O  (cytoplasm)
   Genes: Noviherbaspirillum_massiliense_JC206.RAST.CDS.1160
   MetaNetX MNXR1874

4. 2-dehydro-3-deoxy-D-gluconate-6-phosphate (EDA_R), EC 4.1.2.14
   2-Dehydro-3-deoxy-D-gluconate 6-phosphate <=> Glyceraldehyde 3-phosphate + Pyruvate  (cytoplasm)
   Genes: Noviherbaspirillum_massiliense_JC206.RAST.CDS.1161 and Noviherbaspirillum_massiliense_JC206.RAST.CDS.1161
   MetaNetX MNXR55318

5. Transaldolase (TALA), EC 2.2.1.2
   Glyceraldehyde 3-phosphate + Sedoheptulose 7-phosphate <=> D-Erythrose 4-phosphate + D-Fructose 6-phosphate  (cytoplasm)
   Genes: Noviherbaspirillum_massiliense_JC206.RAST.CDS.1156
   KEGG R01827; MetaNetX MNXR104715

6. Sedoheptulose 1,7-bisphosphate D-glyceraldehyde-3-phosphate-lyase (FBA3), EC 4.1.2.13
   Sedoheptulose 1,7-bisphosphate <=> Dihydroxyacetone phosphate + D-Erythrose 4-phosphate  (cytoplasm)
   Genes: Noviherbaspirillum_massiliense_JC206.RAST.CDS.2456
   MetaNetX MNXR2186

7. Transketolase (TKT2), EC 2.2.1.1
   D-Erythrose 4-phosphate + D-xylulose 5-phosphate(2-) <=> D-Fructose 6-phosphate + Glyceraldehyde 3-phosphate  (cytoplasm)
   Genes: Noviherbaspirillum_massiliense_JC206.RAST.CDS.2231
   KEGG R01830; MetaNetX MNXR104869

8. Transketolase (TKT1), EC 2.2.1.1
   alpha-D-Ribose 5-phosphate + D-xylulose 5-phosphate(2-) <=> Glyceraldehyde 3-phosphate + Sedoheptulose 7-phosphate  (cytoplasm)
   Genes: Noviherbaspirillum_massiliense_JC206.RAST.CDS.2231
   MetaNetX MNXR104868

9. ATPSedoheptulose 7-phosphate 1-phosphotransferase (PFK_3), EC 2.7.1.11
   ATP + Sedoheptulose 7-phosphate => ADP + H+ + Sedoheptulose 1,7-bisphosphate  (cytoplasm)
   Genes: Noviherbaspirillum_massiliense_JC206.RAST.CDS.3815
   MetaNetX MNXR4174

10. beta-D-Glucose-6-phosphateNADP+ 1-oxoreductase (G6PBDH), EC 1.1.1.49
   beta-D-glucose 6-phosphate + NADP+ <=> 6-phospho-D-glucono-1,5-lactone + H+ + NADPH  (cytoplasm)
   Genes: Noviherbaspirillum_massiliense_JC206.RAST.CDS.1158
   MetaNetX MNXR2456

11. Glucose 6-Phosphate Dehydrogenase (G6PDH2r), EC 1.1.1.363, 1.1.1.49
   D-Glucose 6-phosphate + NADP+ <=> 6-phospho-D-glucono-1,5-lactone + H+ + NADPH  (cytoplasm)
   Genes: Noviherbaspirillum_massiliense_JC206.RAST.CDS.1158
   Rhea 15844; KEGG R00835; MetaNetX MNXR99907

12. Ribokinase (RBK), EC 2.7.1.15
   ATP + D-ribose => ADP + H+ + alpha-D-Ribose 5-phosphate  (cytoplasm)
   Genes: Noviherbaspirillum_massiliense_JC206.RAST.CDS.3480
   MetaNetX MNXR103431

13. Phosphoribosylpyrophosphate Synthetase (PRPPS), EC 2.7.6.1
   ATP + alpha-D-Ribose 5-phosphate <=> AMP + H+ + 5-Phospho-alpha-D-ribose 1-diphosphate  (cytoplasm)
   Genes: Noviherbaspirillum_massiliense_JC206.RAST.CDS.2724
   MetaNetX MNXR103215

14. Ribose-5-Phosphate Isomerase (RPI), EC 5.3.1.6
   alpha-D-Ribose 5-phosphate <=> D-ribulose 5-phosphate(2-)  (cytoplasm)
   Genes: Noviherbaspirillum_massiliense_JC206.RAST.CDS.1162
   MetaNetX MNXR104084

15. Ribulose 5-Phosphate 3-Epimerase (RPE), EC 5.1.3.1
   D-ribulose 5-phosphate(2-) <=> D-xylulose 5-phosphate(2-)  (cytoplasm)
   Genes: Noviherbaspirillum_massiliense_JC206.RAST.CDS.158
   KEGG R01529; MetaNetX MNXR104083

Genes: Noviherbaspirillum_massiliense_JC206.RAST.CDS.2989, Noviherbaspirillum_massiliense_JC206.RAST.CDS.2988, Noviherbaspirillum_massiliense_JC206.RAST.CDS.3480, Noviherbaspirillum_massiliense_JC206.RAST.CDS.1161, Noviherbaspirillum_massiliense_JC206.RAST.CDS.1160, Noviherbaspirillum_massiliense_JC206.RAST.CDS.2456, Noviherbaspirillum_massiliense_JC206.RAST.CDS.1158, Noviherbaspirillum_massiliense_JC206.RAST.CDS.3815, Noviherbaspirillum_massiliense_JC206.RAST.CDS.2724, Noviherbaspirillum_massiliense_JC206.RAST.CDS.158, Noviherbaspirillum_massiliense_JC206.RAST.CDS.1162, Noviherbaspirillum_massiliense_JC206.RAST.CDS.1156, Noviherbaspirillum_massiliense_JC206.RAST.CDS.2231